heptaprenyl diphosphate biosynthesis

Organism: Oryza meridionalis
Source: OmeridionalisCyc enzyme list, placed on PMN pathways by enzyme name (computationally predicted pathway/genome database)

Reactions in order:
1. (2E,6E)-farnesyl diphosphate + 4 3-methylbut-3-en-1-yl diphosphate => all-trans-heptaprenyl diphosphate + 4 diphosphate (EC 2.5.1.30; TRANS-HEXAPRENYLTRANSTRANSFERASE-RXN)
   enzyme: heptaprenyl diphosphate synthase, encoded by OMERI01G34800

Genes (1): OMERI01G34800

Identifier: PWY-5807
Pathway class: All-trans Polyprenyl Diphosphate Biosynthesis
Linked pathways: (2E,6E)-farnesyl diphosphate -> trans, trans-farnesyl diphosphate biosynthesis
Evidence in the reference record: computational

Summary (from the reference record of this pathway):
In this pathway multiple units of isopentenyl diphosphate (IPP) undergo a series of polymerizations to form a polyisoprenoid chain.

The sequential addition of isoprenyl units to (2E,6E)-farnesyl diphosphate is performed by polyprenyl diphosphate synthase enzymes such as the Escherichia coli enzyme octaprenyl diphosphate synthase.

Additional isoprenoid units are added to a maximal length that is determined by the specific enzyme. Most organisms generate polyprenyl chains of predominantly one length. Once completed, the polyprenyl chain is incorporated into other molecules, such as quinones. The enzyme that attaches the polyprenyl chain to the quinone precursor molecule does not have a preference towards a particular length. Thus, the length of the polyprenyl chain in the mature quinone molecule is determined by the predominant polyprenyl diphosphate synthase enzyme of the organism.

In most organisms there is one type of a predominant quinone, with a specific polyprenyl chain length. However, most organisms also have minor amounts of quinones with a different polyprenyl chain length.

Organisms whose main quinone contains a chain of 7 isoprenyl units include some Gram-negative bacteria (for example, the gliding bacterium Flexibacter elegans and the phototroph Allochromatium vinosum strain D), but mostly Gram-positive bacteria, such as many members of the Bacillus, Staphylococcus and Listeria genera. For a review detailing the polyprenyl chain length in different bacteria, see [PMID 7022156].
